Tetrahydrobiopterin biosynthesis in Glossina brevipalpis

Class: Cofactor biosynthesis. Proteins placed by automatic annotation (unreviewed entries).

Other members. Genes: GBRI001232 (A0A1A9W055)
